Organism: Mycobacterium avium sub paratuberculosis K-10, genome GCF_000007865.1 (Actinomycetota); 8 of 12 orthologous groups of one pathway present.

- MenF, Isochorismate synthase (COG1169; EC 5.4.4.2): MAP_RS17045 (WP_003874611.1, 364 aa)
- MenD, 2-succinyl-5-enolpyruvyl-6-hydroxy-3-cyclohexene-1-carboxylate synthase (COG1165; EC 2.2.1.9): MAP_RS20770 (WP_003879350.1, 545 aa)
- MenH, 2-succinyl-6-hydroxy-2,4-cyclohexadiene-1-carboxylate synthase (COG0596; EC 4.2.99.20): MAP_RS00290 (WP_003876821.1, 304 aa), MAP_RS00435 (WP_003876835.1, 310 aa), MAP_RS01750 (WP_003874416.1, 301 aa), MAP_RS02060 (WP_003877061.1, 321 aa), MAP_RS02285 (WP_170936826.1, 321 aa), MAP_RS02400 (WP_003875626.1, 251 aa), MAP_RS02545 (WP_003875655.1, 293 aa), MAP_RS02960 (WP_015632698.1, 289 aa), MAP_RS03495 (WP_003877230.1, 283 aa), MAP_RS03540 (WP_003873045.1, 287 aa), MAP_RS03575 (WP_003877238.1, 273 aa), MAP_RS03785 (WP_010948952.1, 288 aa), MAP_RS07385 (WP_016706257.1, 297 aa), MAP_RS08700 (WP_231647765.1, 281 aa), MAP_RS09935 (WP_010949426.1, 592 aa), MAP_RS10000 (WP_003878170.1, 520 aa), MAP_RS10105 (WP_003878188.1, 372 aa), MAP_RS10410 (WP_003878231.1, 329 aa), MAP_RS10450 (WP_003872427.1, 301 aa), MAP_RS12715 (WP_003875588.1, 414 aa), MAP_RS13170 (WP_003875494.1, 302 aa), MAP_RS13585 (WP_042632838.1, 282 aa), MAP_RS13595 (WP_003875404.1, 287 aa), MAP_RS14485 (WP_010949743.1, 343 aa), MAP_RS14765 (WP_010949765.1, 594 aa), MAP_RS15275 (WP_003878718.1, 263 aa), MAP_RS16580 (WP_003874792.1, 316 aa), MAP_RS16865 (WP_003874658.1, 309 aa), MAP_RS16980 (WP_003874624.1, 261 aa), MAP_RS17760 (WP_003874466.1, 265 aa), MAP_RS18175 (WP_003879056.1, 278 aa), MAP_RS18240 (WP_003874219.1, 296 aa), MAP_RS20765 (WP_003879349.1, 261 aa), MAP_RS21135 (WP_003879412.1, 301 aa), MAP_RS21845 (WP_015632744.1, 349 aa), MAP_RS22005 (WP_010950294.1, 276 aa)
- MenE/FadK, O-succinylbenzoic acid-CoA ligase (COG0318; EC 6.2.1.26): MAP_RS00140 (WP_010948699.1, 518 aa), MAP_RS01100 (WP_003872576.1, 632 aa), MAP_RS02805 (WP_003877147.1, 546 aa), MAP_RS02835 (WP_010948890.1, 503 aa), MAP_RS03475 (WP_003873059.1, 467 aa), MAP_RS03990 (WP_003872944.1, 491 aa), MAP_RS04950 (WP_010949050.1, 544 aa), MAP_RS05140 (WP_019305635.1, 543 aa), MAP_RS05895 (WP_003876051.1, 539 aa), MAP_RS07450 (WP_003877851.1, 539 aa), MAP_RS07910 (WP_003877914.1, 521 aa), MAP_RS08370 (WP_003877962.1, 612 aa), MAP_RS10520 (WP_010949466.1, 510 aa), MAP_RS11125 (WP_003878357.1, 514 aa), MAP_RS11375 (WP_003878390.1, 578 aa), MAP_RS11940 (WP_003873115.1, 521 aa), MAP_RS12140 (WP_003877392.1, 550 aa), MAP_RS12180 (WP_003873161.1, 545 aa), MAP_RS12240 (WP_010949590.1, 485 aa), MAP_RS12245 (WP_003873173.1, 524 aa), MAP_RS12250 (WP_003873174.1, 518 aa), MAP_RS13120 (WP_010949652.1, 592 aa), MAP_RS13165 (WP_003878479.1, 473 aa), MAP_RS13245 (WP_003878484.1, 579 aa), MAP_RS14000 (WP_003875319.1, 515 aa), MAP_RS14710 (WP_003875182.1, 510 aa), MAP_RS16875 (WP_015632579.1, 1083 aa), MAP_RS17980 (WP_010949988.1, 521 aa), MAP_RS18010 (WP_003874268.1, 538 aa), MAP_RS18105 (WP_003874247.1, 527 aa), MAP_RS18715 (WP_003879110.1, 505 aa), MAP_RS18765 (WP_003874077.1, 509 aa), MAP_RS19045 (WP_003879152.1, 561 aa), MAP_RS19170 (WP_223882956.1, 3054 aa), MAP_RS19230 (WP_010950094.1, 578 aa), MAP_RS20700 (WP_003873646.1, 363 aa), MAP_RS20750 (WP_003873636.1, 533 aa), MAP_RS22015 (WP_010950295.1, 546 aa), MAP_RS23825 (WP_235613354.1, 100 aa)
- MenB, 1,4-dihydroxy-2-naphthoyl-CoA synthase (COG0447; EC 4.1.3.36): MAP_RS20730 (WP_003873640.1, 300 aa)
- FadM, 1,4-dihydroxy-2-naphthoyl-CoA hydrolase (COG0824; EC 3.1.2.28): MAP_RS18475 (WP_010950029.1, 161 aa)
- MenA, 1,4-dihydroxy-2-naphthoate polyprenyltransferase (COG1575; EC 2.5.1.74): MAP_RS20660 (WP_003873655.1, 290 aa)
- Add, 6-amino-6-deoxyfutalosine deaminase (COG1816; EC 3.5.4.40): MAP_RS17675 (WP_009978822.1, 366 aa)
Not found in this genome: MenC (COG1441), MqnA (COG1427), MtnN (COG0775), MqnD (COG2107)

Pathway or system: Menaquinone biosynthesis.
